A KEGG organism pathway
Organism: Asparagus officinalis (garden asparagus) (Eukaryotes > Plants > Monocots > Asparagus family)
Derived from the reference map by orthology, which does not show that the pathway is active here.
Only part of this genome's gene assignments is listed here.

Genes
109820550: long chain base biosynthesis protein 1b [K00654; EC 2.3.1.50]
109823523: long chain base biosynthesis protein 2d-like [K00654; EC 2.3.1.50]
109824140: long chain base biosynthesis protein 2d-like [K00654; EC 2.3.1.50]
109824447: long chain base biosynthesis protein 2d-like isoform X1 [K00654; EC 2.3.1.50]
109824798: long chain base biosynthesis protein 2d-like isoform X1 [K00654; EC 2.3.1.50]
109831530: long chain base biosynthesis protein 2d [K00654; EC 2.3.1.50]
109840215: LOW QUALITY PROTEIN: serine/threonine-protein phosphatase 2A 65 kDa regulatory subunit A beta isoform-like [K03456]
109843483: serine/threonine-protein phosphatase 2A 65 kDa regulatory subunit A beta isoform-like isoform X1 [K03456]
109840824: serine/threonine protein phosphatase 2A 55 kDa regulatory subunit B beta isoform-like isoform X1 [K04354]
109844452: serine/threonine protein phosphatase 2A 55 kDa regulatory subunit B beta isoform-like isoform X1 [K04354]
109820556: serine/threonine-protein phosphatase PP2A-2 catalytic subunit-like [K04382; EC 3.1.3.16]
109827770: serine/threonine-protein phosphatase PP2A-1 catalytic subunit-like [K04382; EC 3.1.3.16]
109828016: serine/threonine-protein phosphatase PP2A-1 catalytic subunit [K04382; EC 3.1.3.16]
109840325: serine/threonine-protein phosphatase PP2A catalytic subunit-like isoform X1 [K04382; EC 3.1.3.16]
109845040: serine/threonine-protein phosphatase PP2A-1 catalytic subunit-like isoform X1 [K04382; EC 3.1.3.16]
109848502: serine/threonine-protein phosphatase PP2A catalytic subunit [K04382; EC 3.1.3.16]
109825384: 3-dehydrosphinganine reductase TSC10B-like [K04708; EC 1.1.1.102]
109837036: 3-dehydrosphinganine reductase TSC10A-like [K04708; EC 1.1.1.102]
109825457: serine/threonine protein phosphatase 2A regulatory subunit B''beta-like isoform X1 [K11583]
109825856: serine/threonine protein phosphatase 2A regulatory subunit B''beta-like [K11583]
109831795: probable serine/threonine-protein phosphatase 2A regulatory subunit B'' subunit TON2 isoform X1 [K11583]
109851296: serine/threonine protein phosphatase 2A regulatory subunit B''beta-like [K11583]
109820044: serine/threonine protein phosphatase 2A 57 kDa regulatory subunit B' iota isoform [K11584]
109824884: serine/threonine protein phosphatase 2A 57 kDa regulatory subunit B' theta isoform-like [K11584]
109830509: serine/threonine protein phosphatase 2A 57 kDa regulatory subunit B' theta isoform-like [K11584]
109835089: LOW QUALITY PROTEIN: serine/threonine protein phosphatase 2A 57 kDa regulatory subunit B' beta isoform-like [K11584]
109836687: serine/threonine protein phosphatase 2A 57 kDa regulatory subunit B' theta isoform-like [K11584]
109841055: serine/threonine protein phosphatase 2A 59 kDa regulatory subunit B' gamma isoform-like [K11584]
109847722: serine/threonine protein phosphatase 2A 57 kDa regulatory subunit B' alpha isoform-like [K11584]
109850762: serine/threonine protein phosphatase 2A 57 kDa regulatory subunit B' beta isoform-like [K11584]
109823865: non-lysosomal glucosylceramidase-like [K17108; EC 3.2.1.45]
109825742: non-lysosomal glucosylceramidase-like [K17108; EC 3.2.1.45]
109830179: non-lysosomal glucosylceramidase-like [K17108; EC 3.2.1.45]
109836384: non-lysosomal glucosylceramidase [K17108; EC 3.2.1.45]

This pathway is Cornified envelope formation - Asparagus officinalis (garden asparagus).
KEGG pathway aof04382
Class: Organismal Systems > Development and regeneration
